Selenocompound metabolism - Perognathus longimembris pacificus (Pacific pocket mouse)
KEGG pathway plop00450
Organism: Perognathus longimembris pacificus (Pacific pocket mouse) (Eukaryotes > Animals > Mammals > Rodents)
The steps and any description are KEGG's general ones. This genome's genes are matched to them by orthology.
Class: Metabolism > Metabolism of other amino acids

Reactions
  L-Selenocysteine => L-Alanine + Hydrogen selenide. L-Selenocysteine + Reduced acceptor <=> Hydrogen selenide + L-Alanine + Acceptor (R03599, EC 4.4.1.16). Catalysed by selenocysteine lyase: Scly (125350146).
  Hydrogen selenide => Selenophosphoric acid. ATP + Hydrogen selenide + H2O <=> AMP + Selenophosphoric acid + Orthophosphate (R03595, EC 2.7.9.3). Catalysed by selenide, water dikinase: Sephs2 (125340479), Sephs1 (125366854).
  O-Phosphoseryl-tRNA(Sec) + Selenophosphoric acid => L-Selenocysteinyl-tRNA(Sec). O-Phosphoseryl-tRNA(Sec) + Selenophosphoric acid + H2O <=> L-Selenocysteinyl-tRNA(Sec) + 2 Orthophosphate (R08224, EC 2.9.1.2). Catalysed by O-phospho-L-seryl-tRNASec:L-selenocysteinyl-tRNA synthase: Sepsecs (125365046).
  Selenate => Adenylyl selenate. ATP + Selenate <=> Diphosphate + Adenylyl selenate (R04929, EC 2.7.7.4). Catalysed by 3'-phosphoadenosine 5'-phosphosulfate synthase: Papss1 (125341383), Papss2 (125346320).
  Se-Methyl-L-selenocysteine => Methaneselenol. Se-Methyl-L-selenocysteine + H2O <=> Pyruvate + Ammonia + Methaneselenol (R09366, EC 4.4.1.1, 4.4.1.13). Catalysed by kynurenine---oxoglutarate transaminase / cysteine-S-conjugate beta-lyase / glutamine---phenylpyruvate transaminase: Kyat1 (125349996), Kyat3 (125355376); cystathionine gamma-lyase: 125355295, 125355296.
  Se-Methyl-L-selenocysteine => Methylselenopyruvate. Se-Methyl-L-selenocysteine + 4-Methylthio-2-oxobutanoic acid <=> Methylselenopyruvate + L-Methionine (R09373, EC 2.6.1.-). Catalysed by kynurenine---oxoglutarate transaminase / cysteine-S-conjugate beta-lyase / glutamine---phenylpyruvate transaminase: Kyat1, Kyat3.
  L-Selenocystathionine => Selenohomocysteine. L-Selenocystathionine + H2O <=> Selenohomocysteine + Ammonia + Pyruvate (R04941, EC 4.4.1.13). Catalysed by kynurenine---oxoglutarate transaminase / cysteine-S-conjugate beta-lyase / glutamine---phenylpyruvate transaminase: Kyat1, Kyat3.
  Selenohomocysteine => L-Selenomethionine. Selenohomocysteine + 5-Methyltetrahydropteroyltri-L-glutamate <=> L-Selenomethionine + Tetrahydropteroyltri-L-glutamate (R09365, EC 2.1.1.13). Catalysed by 5-methyltetrahydrofolate--homocysteine methyltransferase: Mtr (125366863).
  L-Selenomethionine => Methaneselenol. L-Selenomethionine + H2O <=> Methaneselenol + Ammonia + 2-Oxobutanoate (R04770, EC 4.4.1.1). Catalysed by cystathionine gamma-lyase: 125355295, 125355296.
  L-Selenomethionine => Selenomethionyl-tRNA(Met). ATP + L-Selenomethionine + tRNA(Met) <=> AMP + Diphosphate + Selenomethionyl-tRNA(Met) (R04773, EC 6.1.1.10). Catalysed by methionyl-tRNA synthetase: Mars2 (125350433), 125360544, Mars1 (125362237).
  Selenite => Hydrogen selenide. Hydrogen selenide + 3 NADP+ + 3 H2O <=> Selenite + 3 NADPH + 5 H+ (R03596, EC 1.8.1.9). Catalysed by thioredoxin reductase (NADPH): Txnrd2 (125349389), Txnrd3 (125357961), Txnrd1 (125359242).
  L-Seryl-tRNA(Sec) => O-Phosphoseryl-tRNA(Sec). L-Seryl-tRNA(Sec) + ATP <=> O-Phosphoseryl-tRNA(Sec) + ADP (R08223, EC 2.7.1.164). Catalysed by O-phosphoseryl-tRNA(Sec) kinase: Pstk (125345975).
  Methylselenic acid => Methaneselenol. 2 NADPH + 2 H+ + Methylselenic acid <=> 2 NADP+ + 2 H2O + Methaneselenol (R09372, EC 1.8.1.9). Catalysed by thioredoxin reductase (NADPH): Txnrd2, Txnrd3, Txnrd1.
